One subsystem of AGORA2 Eggerthella lenta 326I6NA, a genome-scale metabolic model of Eggerthella lenta 326I6NA, version 2.01: 12 reactions and 26 genes.

1. L-Arogenate hydro-lyase, EC 4.2.1.51
   L-Arogenate + proton -> Carbon dioxide + Water + L-phenylalanine  (cytosol)
   Genes: Eggerthella_lenta_326I6NA.CDS.1600 or Eggerthella_lenta_326I6NA.CDS.1600_CDS

2. Phenylalanine Transaminase, EC 2.6.1.1, 2.6.1.42, 2.6.1.5, 2.6.1.57, 2.6.1.58, 2.6.1.9
   2-Oxoglutarate + L-phenylalanine <-> L-glutamate + keto-phenylpyruvate  (cytosol)
   Genes: (Eggerthella_lenta_326I6NA.CDS.1986 or Eggerthella_lenta_326I6NA.CDS.1986_CDS) or (unknown gene and (Eggerthella_lenta_326I6NA.CDS.2973_CDS or Eggerthella_lenta_326I6NA.CDS.2973))

3. L-Phenylalanine Carboxy-Lyase, EC 4.1.1.28, 4.1.1.53
   proton + L-phenylalanine -> Carbon dioxide + 2-phenylethanamine  (cytosol)
   Genes: Eggerthella_lenta_326I6NA.CDS.971 or Eggerthella_lenta_326I6NA.CDS.971_CDS

4. 3-deoxy-D-arabino-heptulosonate 7-phosphate synthetase, EC 4.1.2.15
   D-Erythrose 4-phosphate + Water + Phosphoenolpyruvate -> 2-Dehydro-3-deoxy-D-arabino-heptonate 7-phosphate + hydrogenphosphate  (cytosol)
   Genes: unknown genes and (Eggerthella_lenta_326I6NA.CDS.750_CDS or Eggerthella_lenta_326I6NA.CDS.750)

5. 3-dehydroquinate synthase, EC 4.2.3.4
   2-Dehydro-3-deoxy-D-arabino-heptonate 7-phosphate -> 3-Dehydroquinate + hydrogenphosphate  (cytosol)
   Genes: Eggerthella_lenta_326I6NA.CDS.415 or Eggerthella_lenta_326I6NA.CDS.415_CDS

6. 3-dehydroquinate dehydratase, irreversible, EC 4.2.1.10
   3-Dehydroquinate -> 3-Dehydroshikimate + Water  (cytosol)
   Genes: Eggerthella_lenta_326I6NA.CDS.414 or Eggerthella_lenta_326I6NA.CDS.414_CDS

7. shikimate dehydrogenase, EC 1.1.1.25
   3-Dehydroshikimate + proton + Nicotinamide adenine dinucleotide phosphate - reduced <-> Nicotinamide adenine dinucleotide phosphate + Shikimate  (cytosol)
   Genes: Eggerthella_lenta_326I6NA.CDS.418_CDS or Eggerthella_lenta_326I6NA.CDS.418

8. shikimate kinase, EC 2.7.1.71
   ATP + Shikimate -> ADP + proton + Shikimate 5-phosphate  (cytosol)
   Genes: Eggerthella_lenta_326I6NA.CDS.416 or Eggerthella_lenta_326I6NA.CDS.1826_CDS or Eggerthella_lenta_326I6NA.CDS.1826 or Eggerthella_lenta_326I6NA.CDS.416_CDS

9. 3-phosphoshikimate 1-carboxyvinyltransferase, EC 2.5.1.19
   Phosphoenolpyruvate + Shikimate 5-phosphate <-> 5-O-(1-Carboxyvinyl)-3-phosphoshikimate + hydrogenphosphate  (cytosol)
   Genes: Eggerthella_lenta_326I6NA.CDS.36_CDS or Eggerthella_lenta_326I6NA.CDS.36

10. chorismate synthase, EC 4.2.3.5
   5-O-(1-Carboxyvinyl)-3-phosphoshikimate -> chorismate + hydrogenphosphate  (cytosol)
   Genes: Eggerthella_lenta_326I6NA.CDS.417 or Eggerthella_lenta_326I6NA.CDS.417_CDS

11. L-arogenate:2-oxoglutarate aminotransferase, EC 2.6.1.57
   L-Arogenate + Oxaloacetate <-> L-aspartate + Prephenate  (cytosol)
   Genes: Eggerthella_lenta_326I6NA.CDS.1986_CDS or Eggerthella_lenta_326I6NA.CDS.1986

12. prephenate dehydratase, EC 4.2.1.51
   proton + Prephenate -> Carbon dioxide + Water + keto-phenylpyruvate  (cytosol)
   Genes: (Eggerthella_lenta_326I6NA.CDS.2046_CDS or Eggerthella_lenta_326I6NA.CDS.2046) or (Eggerthella_lenta_326I6NA.CDS.1600_CDS or Eggerthella_lenta_326I6NA.CDS.1600)

Subsystem: Phenylalanine metabolism